Organism: Solanum lycopersicum
Source: MapMan bin assignment (PLAZA 5.0)

Genes assigned to this bin (3):
- LOC101251311 (3-oxoacyl-[acyl-carrier-protein] synthase I, chloroplastic)
- LOC101264039 (3-oxoacyl-[acyl-carrier-protein] synthase I, chloroplastic)
- LOC101267959 (3-oxoacyl-[acyl-carrier-protein] synthase I, chloroplastic)

MapMan bin: Lipid metabolism > fatty acid biosynthesis > plastidial fatty acid synthase (ptFAS) system > ketoacyl-ACP synthase (ptKAS) activities > ketoacyl-ACP synthase I
Identifier: 5.1.4.2.1
Parent bin: Lipid metabolism > fatty acid biosynthesis > plastidial fatty acid synthase (ptFAS) system > ketoacyl-ACP synthase (ptKAS) activities
